Valine, leucine, and isoleucine metabolism in Leptotrichia buccalis C 1013 b
Subsystem of AGORA2 Leptotrichia buccalis C 1013 b, a genome-scale metabolic model of Leptotrichia buccalis C 1013 b, version 2.01. It holds 17 reactions and 14 genes.
Reactions are grouped by the subsystem they have in other AGORA2 strains.

1. (R)-2,3-Dihydroxy-3-methylpentanoate:NADP+ oxidoreductase, EC 1.1.1.86
   (R)-2,3-Dihydroxy-3-methylpentanoate + NADP+ <-> (R)-3-Hydroxy-3-methyl-2-oxopentanoate + H+ + NADPH  (cytoplasm)
   Genes: g.1972.peg.797 or g.1972.peg.797
   MetaNetX MNXR83171

2. (S)-2-Aceto-2-hydroxybutanoate isomerase, EC 1.1.1.86, 5.4.99.3
   (S)-2-Aceto-2-hydroxybutanoate <-> (R)-3-Hydroxy-3-methyl-2-oxopentanoate  (cytoplasm)
   Genes: g.1972.peg.797 or g.1972.peg.797
   MetaNetX MNXR76597

3. dihydroxy-acid dehydratase (2,3-dihydroxy-3-methylbutanoate), EC 4.2.1.9
   (R)-2,3-Dihydroxy-3-methylbutanoate -> 3-methyl-2-oxobutanoate + H2O  (cytoplasm)
   Genes: 523794.5.1780.peg
   MetaNetX MNXR68691

4. 3-methyl-2-oxobutanoate synthase, EC 2.3.3.13, 4.1.3.12
   3-Carboxy-3-hydroxy-4-methylpentanoate + CoA + H+ <-> 3-methyl-2-oxobutanoate + Acetyl-CoA + H2O  (cytoplasm)
   Genes: 523794.5.1772.peg
   MetaNetX MNXR3135

5. Dihydroxy-acid dehydratase (2,3-dihydroxy-3-methylpentanoate), EC 4.2.1.9
   (R)-2,3-Dihydroxy-3-methylpentanoate -> 3-methyl-2-oxopentanoate + H2O  (cytoplasm)
   Genes: 523794.5.1780.peg
   MetaNetX MNXR79704

6. 2-oxoisovalerate dehydrogenase (acylating; 3-methyl-2-oxopentanoate), EC 1.2.1.25
   3-methyl-2-oxopentanoate + CoA + NAD+ -> 2-methylbutanoyl-CoA(4-) + CO2 + NADH  (cytoplasm)
   MetaNetX MNXR79602

7. 3 hydroxyisobutyrate dehydrogenase, EC 1.1.1.31
   3-hydroxy-2-methylpropanoate + NAD+ -> 2-methyl-3-oxopropanoate + H+ + NADH  (cytoplasm)
   Genes: g.1972.peg.1641 or g.1972.peg.1572 or g.1972.peg.1572 or g.1972.peg.1641
   MetaNetX MNXR2960

8. (2R,3S)-3-methylmalate:NAD+ oxidoreductase
   D-erythro-3-Methylmalate + NAD+ -> 2-Oxobutanoate + CO2 + NADH  (cytoplasm)
   Genes: 523794.5.1731.peg or 523794.5.1741.peg

9. (S)-2-Aceto-2-hydroxybutanoate pyruvate-lyase (carboxylating), EC 2.2.1.6
   2-Oxobutanoate + Hydroxy ethyl Thiamin diphosphate <-> (S)-2-Aceto-2-hydroxybutanoate + Thiamine diphosphate  (cytoplasm)
   Genes: 523794.5.1775_7.peg or 523794.5.1776_6.peg
   MetaNetX MNXR79679

10. pyruvatethiamin diphosphate acetaldehydetransferase, EC 2.2.1.6
   H+ + Pyruvate + Thiamine diphosphate -> CO2 + Hydroxy ethyl Thiamin diphosphate  (cytoplasm)
   Genes: 523794.5.peg.1775 or 523794.5.peg.1776
   MetaNetX MNXR73600

11. 2-Acetolactate pyruvate-lyase (carboxylating), EC 2.2.1.6
   (S)-2-Acetolactate + Thiamine diphosphate <-> Hydroxy ethyl Thiamin diphosphate + Pyruvate  (cytoplasm)
   Genes: 523794.5.1775_7.peg or 523794.5.1776_6.peg
   MetaNetX MNXR70454

12. 3-isopropylmalate dehydrogenase (EC 1.1.1.85)
   3-Carboxy-2-hydroxy-4-methylpentanoate + NAD+ <-> 3-Carboxy-4-methyl-2-oxopentanoate + H+ + NADH  (cytoplasm)
   Genes: 523794.5.1731.peg or 523794.5.1741.peg
   MetaNetX MNXR3132

13. 2-Oxo-4-methyl-3-carboxypentanoate decarboxylation, EC 1.1.1.85
   3-Carboxy-4-methyl-2-oxopentanoate + H+ -> 4-methyl-2-oxopentanoate + CO2  (cytoplasm)
   MetaNetX MNXR3962

14. Leucine Transaminase, EC 2.6.1.42, 2.6.1.6, 2.6.1.67
   2-Oxoglutarate + L-leucine <-> 4-methyl-2-oxopentanoate + L-glutamate  (cytoplasm)
   Genes: 523794.5.380.peg
   Rhea 18324; KEGG R01090; MetaNetX MNXR96229

15. 2-oxoisovalerate dehydrogenase (acylating; 4-methyl-2-oxopentaoate), EC 1.2.1.25
   4-methyl-2-oxopentanoate + CoA + NAD+ <-> CO2 + Isovaleryl-CoA + NADH  (cytoplasm)
   MetaNetX MNXR3955

16. 3-isopropylmalate dehydratase, EC 4.2.1.33
   3-Carboxy-2-hydroxy-4-methylpentanoate <-> 2-Isopropylmaleate + H2O  (cytoplasm)
   Genes: 523794.5.1751_16.peg or 523794.5.1752_15.peg
   MetaNetX MNXR3134

17. 2-isopropylmalate hydratase, EC 4.2.1.33
   2-Isopropylmaleate + H2O <-> 3-Carboxy-3-hydroxy-4-methylpentanoate  (cytoplasm)
   Genes: 523794.5.1751_16.peg or 523794.5.1752_15.peg
   MetaNetX MNXR3133

Genes: g.1972.peg.797, 523794.5.1772.peg, 523794.5.1775_7.peg, 523794.5.1776_6.peg, 523794.5.peg.1775, 523794.5.peg.1776, 523794.5.1780.peg, g.1972.peg.1641, g.1972.peg.1572, 523794.5.1731.peg, 523794.5.1741.peg, 523794.5.1751_16.peg, 523794.5.1752_15.peg, 523794.5.380.peg